Organism: Lonicera japonica
Source: MapMan bin assignment (PLAZA 5.0)

Genes assigned to this bin (3):
- Lj1A365T16
- Lj1A365T17
- Lju1319A3G37

MapMan bin: Coenzyme metabolism > molybdenum cofactor biosynthesis > molybdopterin biosynthesis > sulphurylase (CNX5)
Identifier: 7.1.2.1
Parent bin: Coenzyme metabolism > molybdenum cofactor biosynthesis > molybdopterin biosynthesis
